L-lysine degradation via saccharopine pathway in Humitalea rosea

Class: Amino-acid degradation. Proteins placed by automatic annotation (unreviewed entries).

Sub-pathway: glutaryl-CoA from L-lysine
Step 6 of 6: dihydrolipoyllysine-residue succinyltransferase (EC 2.3.1.61). Genes: C8P66_11686 (A0A2W7IDP6)
  N(6)-[(R)-dihydrolipoyl]-L-lysyl-[protein] + succinyl-CoA = N(6)-[(R)-S(8)-succinyldihydrolipoyl]-L-lysyl-[protein] + CoA [RHEA:15213]
